Organism: Vibrio genomosp. F10. Proteins placed by automatic annotation (unreviewed entries).

Member: acyl phosphate:glycerol-3-phosphate acyltransferase (EC 2.3.1.275). Genes: plsY (A6E14_00475, A0A1B9QWS8)
  an acyl phosphate + sn-glycerol 3-phosphate = a 1-acyl-sn-glycero-3-phosphate + phosphate [RHEA:34075]
Member: phosphate acyltransferase (EC 2.3.1.274). Genes: plsX (A6E14_11450, A0A1B9QY52)
  a fatty acyl-[ACP] + phosphate = an acyl phosphate + holo-[ACP] [RHEA:42292]

Pathway: phospholipid metabolism (lipid metabolism) in Vibrio genomosp. F10.
